Pathway: Glycine, serine and threonine metabolism - Aspergillus chevalieri
KEGG pathway ache00260
Organism: Aspergillus chevalieri (Eukaryotes > Fungi > Ascomycetes > Eurotiomycetes)
Derived from the reference map by orthology, which does not show that the pathway is active here.
Class: Metabolism > Amino acid metabolism

Serine is derived from 3-phospho-D-glycerate, an intermediate of glycolysis, and glycine is derived from serine. Threonine is an essential amino acid, which animals cannot synthesize. In bacteria and plants, threonine is derived from aspartate.

[Threonine biosynthesis, aspartate => homoserine => threonine (module M00018, complete in this genome)]
Step 1: L-Aspartate => 4-Phospho-L-aspartate. ATP + L-Aspartate <=> ADP + 4-Phospho-L-aspartate (R00480, EC 2.7.2.4). Catalysed by aspartate kinase: HOM3 (ACHE_11224A).
Step 2: 4-Phospho-L-aspartate => L-Aspartate 4-semialdehyde. L-Aspartate 4-semialdehyde + Orthophosphate + NADP+ <=> 4-Phospho-L-aspartate + NADPH + H+ (R02291, EC 1.2.1.11). Catalysed by aspartate-semialdehyde dehydrogenase: ACHE_70396A.
Step 3: L-Aspartate 4-semialdehyde <=> L-Homoserine. L-Homoserine + NAD+ <=> L-Aspartate 4-semialdehyde + NADH + H+ (R01773, EC 1.1.1.3). Catalysed by homoserine dehydrogenase: ACHE_21151S. Alternatively: L-Homoserine + NADP+ <=> L-Aspartate 4-semialdehyde + NADPH + H+ (R01775, EC 1.1.1.3). Catalysed by homoserine dehydrogenase: ACHE_21151S.
Step 4: L-Homoserine => O-Phospho-L-homoserine. ATP + L-Homoserine <=> ADP + O-Phospho-L-homoserine (R01771, EC 2.7.1.39). Catalysed by homoserine kinase: THR1 (ACHE_11204S).
Step 5: O-Phospho-L-homoserine => L-Threonine. O-Phospho-L-homoserine + H2O <=> L-Threonine + Orthophosphate (R01466, EC 4.2.3.1). Catalysed by threonine synthase: THR4_1 (ACHE_40412S).

[Serine biosynthesis, glycerate-3P => serine (module M00020, complete in this genome)]
Step 1: 3-Phospho-D-glycerate <=> 3-Phosphonooxypyruvate. 3-Phospho-D-glycerate + NAD+ <=> 3-Phosphonooxypyruvate + NADH + H+ (R01513, EC 1.1.1.95). Catalysed by D-3-phosphoglycerate dehydrogenase / 2-oxoglutarate reductase: SER3 (ACHE_11232A).
Step 2: 3-Phosphonooxypyruvate <=> O-Phospho-L-serine. O-Phospho-L-serine + 2-Oxoglutarate <=> 3-Phosphonooxypyruvate + L-Glutamate (R04173, EC 2.6.1.52). Catalysed by phosphoserine aminotransferase: SER1 (ACHE_50240S).
Step 3: O-Phospho-L-serine => L-Serine. O-Phospho-L-serine + H2O <=> L-Serine + Orthophosphate (R00582, EC 3.1.3.3). Catalysed by phosphoserine phosphatase: ACHE_70425S.

[Glycine cleavage system (module M00621, complete in this genome)]
Step 1: Glycine + Lipoylprotein <=> [Protein]-S8-aminomethyldihydrolipoyllysine + CO2 (R03425, EC 1.4.4.2). Catalysed by glycine cleavage system P protein (glycine dehydrogenase): GCV2 (ACHE_31202A).
Step 2: [Protein]-S8-aminomethyldihydrolipoyllysine + Tetrahydrofolate <=> Dihydrolipoylprotein + 5,10-Methylenetetrahydrofolate + Ammonia (R04125, EC 2.1.2.10). Catalysed by glycine cleavage system T protein (aminomethyltransferase): GCV1 (ACHE_30123A).
Step 3: Dihydrolipoylprotein => Lipoylprotein. Dihydrolipoylprotein + NAD+ <=> Lipoylprotein + NADH + H+ (R03815, EC 1.8.1.4). Catalysed by dihydrolipoyl dehydrogenase: LPD1 (ACHE_40445S).
Step 4: From the substrate of step 2: Glycine + Tetrahydrofolate => Ammonia + 5,10-Methylenetetrahydrofolate. Glycine + Tetrahydrofolate + NAD+ <=> 5,10-Methylenetetrahydrofolate + Ammonia + CO2 + NADH + H+ (R01221, EC 1.4.1.27). Catalysed by glycine cleavage system P protein (glycine dehydrogenase): GCV2; dihydrolipoyl dehydrogenase: LPD1; glycine cleavage system T protein (aminomethyltransferase): GCV1; glycine cleavage system H protein: GCV3 (ACHE_30312S).

[Cysteine biosynthesis, homocysteine + serine => cysteine (module M00338, complete in this genome)]
Step 1: L-Serine + L-Homocysteine => L-Cystathionine. L-Serine + L-Homocysteine <=> L-Cystathionine + H2O (R01290, EC 4.2.1.22). Catalysed by cystathionine beta-synthase: CYS4 (ACHE_50303A).
Step 2: L-Cystathionine <=> L-Cysteine. L-Cystathionine + H2O <=> L-Cysteine + Ammonia + 2-Oxobutanoate (R01001, EC 4.4.1.1). Catalysed by cystathionine gamma-lyase: CYS3 (ACHE_60684S).

[Betaine degradation, bacteria, betaine => pyruvate (module M00975, partly present)]
Step 1: Betaine => N,N-Dimethylglycine. Reaction R13016. No gene is listed for this step.
Step 2: N,N-Dimethylglycine => Sarcosine. N,N-Dimethylglycine + Tetrahydrofolate + Oxygen <=> Sarcosine + 5,10-Methylenetetrahydrofolate + Hydrogen peroxide (R01564, EC 1.5.3.10). Catalysed by dimethylglycine oxidase: ACHE_20201S.
Step 3: Sarcosine => Glycine. Sarcosine + H2O + Oxygen <=> Glycine + Formaldehyde + Hydrogen peroxide (R00610, EC 1.5.3.1). Catalysed by sarcosine oxidase / L-pipecolate oxidase: ACHE_60237S, ACHE_60422S, ACHE_20198A, ACHE_20972A, ACHE_40470S, ACHE_51104A.
Step 4: Glycine <=> L-Serine. 5,10-Methylenetetrahydrofolate + Glycine + H2O <=> Tetrahydrofolate + L-Serine (R00945, EC 2.1.2.1). Catalysed by glycine hydroxymethyltransferase: SHM2 (ACHE_20882A), SHM1 (ACHE_50324S).
Step 5: L-Serine => Pyruvate. L-Serine <=> Pyruvate + Ammonia (R00220, EC 4.3.1.17, 4.3.1.19). Catalysed by threonine dehydratase: ILV1 (ACHE_70808S), ACHE_20045S; L-serine/L-threonine ammonia-lyase: ACHE_70800S.

[Further reactions]
Betaine aldehyde => Betaine. Betaine aldehyde + NAD+ + H2O <=> Betaine + NADH + 2 H+ (R02565, EC 1.2.1.8). Catalysed by betaine-aldehyde dehydrogenase: ACHE_60711S.
Betaine aldehyde => Betaine. Betaine aldehyde + NADP+ + H2O <=> Betaine + NADPH + 2 H+ (R02566, EC 1.2.1.8). Catalysed by betaine-aldehyde dehydrogenase: ACHE_60711S.
L-Threonine <=> Glycine. L-Threonine <=> Glycine + Acetaldehyde (R00751, EC 4.1.2.48). Catalysed by threonine aldolase: ACHE_10448S, ACHE_20724A, ACHE_31341A, ACHE_41187A.
Glycine => Glyoxylate. Glycine + H2O + Oxygen <=> Glyoxylate + Ammonia + Hydrogen peroxide (R00366, EC 1.4.3.3). Catalysed by D-amino-acid oxidase: ACHE_60836A, ACHE_41126A, ACHE_51214A.
Aminoacetone => Methylglyoxal. Aminoacetone + H2O + Oxygen <=> Methylglyoxal + Ammonia + Hydrogen peroxide (R02529, EC 1.4.3.21, 1.4.3.4). Catalysed by monoamine oxidase: ACHE_80191S, ACHE_51294A; primary-amine oxidase: ACHE_20029A, ACHE_40206A, ACHE_40359A, ACHE_50629A.
Glycine <=> Glyoxylate. Glycine + 2-Oxoglutarate <=> Glyoxylate + L-Glutamate (R00372, EC 2.6.1.44). Catalysed by alanine-glyoxylate transaminase / serine-glyoxylate transaminase / serine-pyruvate transaminase: ACHE_30936S.
Glycine => Guanidinoacetate. L-Arginine + Glycine <=> L-Ornithine + Guanidinoacetate (R00565, EC 2.1.4.1). Catalysed by glycine amidinotransferase: ACHE_30467A.
Glycine => 5-Aminolevulinate. Succinyl-CoA + Glycine <=> 5-Aminolevulinate + CoA + CO2 (R00830, EC 2.3.1.37). Catalysed by 5-aminolevulinate synthase: HEM1 (ACHE_20491S).
Glycine <=> L-Allothreonine. L-Allothreonine <=> Glycine + Acetaldehyde (R06171, EC 4.1.2.48). Catalysed by threonine aldolase: ACHE_10448S, ACHE_20724A, ACHE_31341A, ACHE_41187A.
L-Allothreonine => L-2-Amino-3-oxobutanoic acid. L-Allothreonine + NADP+ <=> L-2-Amino-3-oxobutanoic acid + NADPH + H+ (R10851, EC 1.1.1.381). Catalysed by 3-hydroxy acid dehydrogenase / malonic semialdehyde reductase: ACHE_41112A.
L-Threonine => 2-Oxobutanoate. L-Threonine <=> 2-Oxobutanoate + Ammonia (R00996, EC 4.3.1.19). Catalysed by threonine dehydratase: ILV1, ACHE_20045S; L-serine/L-threonine ammonia-lyase: ACHE_70800S.
L-Serine <=> Hydroxypyruvate. L-Serine + Pyruvate <=> Hydroxypyruvate + L-Alanine (R00585, EC 2.6.1.51). Catalysed by alanine-glyoxylate transaminase / serine-glyoxylate transaminase / serine-pyruvate transaminase: ACHE_30936S.
L-Serine <=> Glycine. L-Serine + Glyoxylate <=> Hydroxypyruvate + Glycine (R00588, EC 2.6.1.45). Catalysed by alanine-glyoxylate transaminase / serine-glyoxylate transaminase / serine-pyruvate transaminase: ACHE_30936S.
D-Serine <=> Pyruvate. D-Serine <=> Pyruvate + Ammonia (R00221, EC 4.3.1.18). Catalysed by D-serine ammonia-lyase: ACHE_31210A.
L-Serine => L-Cysteine. L-Serine + Hydrogen sulfide <=> L-Cysteine + H2O (R00891, EC 4.2.1.22). Catalysed by cystathionine beta-synthase: CYS4.
L-Serine => Phosphatidylserine. CDP-diacylglycerol + L-Serine <=> CMP + Phosphatidylserine (R01800, EC 2.7.8.8). Catalysed by CDP-diacylglycerol---serine O-phosphatidyltransferase: CHO1 (ACHE_10413S).
L-Serine => L-Tryptophan. L-Serine + Indoleglycerol phosphate <=> L-Tryptophan + D-Glyceraldehyde 3-phosphate + H2O (R02722, EC 4.2.1.20). Catalysed by tryptophan synthase: TRP5 (ACHE_40770S).
D-Glycerate => 3-Phospho-D-glycerate. ATP + D-Glycerate <=> ADP + 3-Phospho-D-glycerate (R01514, EC 2.7.1.31). Catalysed by D-glycerate 3-kinase: ACHE_31142S.
2-Phospho-D-glycerate <=> 3-Phospho-D-glycerate (R01518, EC 5.4.2.12). Catalysed by 2,3-bisphosphoglycerate-independent phosphoglycerate mutase: ACHE_20884S.

[Compounds on the reference map, across all species]
CO2; Ammonia; Pyruvate; Glycine; Glyoxylate; L-Aspartate; L-Serine; L-Tryptophan; L-Cysteine; Tetrahydrofolate; 2-Oxobutanoate; Choline; 5,10-Methylenetetrahydrofolate; Hydroxypyruvate; L-Threonine; 3-Phospho-D-glycerate; Sarcosine; D-Glycerate; L-Homoserine; Creatine; 5-Aminolevulinate; L-Aspartate 4-semialdehyde; Methylglyoxal; Betaine aldehyde; Guanidinoacetate; 2-Phospho-D-glycerate; Betaine; D-Serine; 1,3-Diaminopropane; O-Phospho-L-serine; N,N-Dimethylglycine; O-Phospho-L-homoserine; [Protein]-S8-aminomethyldihydrolipoyllysine; Aminoacetone; Lipoylprotein; L-Cystathionine; Phosphatidylserine; Dihydrolipoylprotein; 4-Phospho-L-aspartate; (R)-1-Aminopropan-2-ol; 3-Phosphonooxypyruvate; L-2,4-Diaminobutanoate; L-2-Amino-3-oxobutanoic acid; L-Allothreonine; Ectoine; N(gamma)-Acetyldiaminobutyrate; 5-Hydroxyectoine; N(alpha)-Acetyl-L-2,4-diaminobutyrate

[Modules complete in this genome]
Serine biosynthesis, glycerate-3P => serine (M00020)
Cysteine biosynthesis, homocysteine + serine => cysteine (M00338)
Threonine biosynthesis, aspartate => homoserine => threonine (M00018)
Glycine cleavage system (M00621)

[Related pathways]
Glycolysis / Gluconeogenesis; Citrate cycle (TCA cycle); Purine metabolism; Alanine, aspartate and glutamate metabolism; Cysteine and methionine metabolism; Valine, leucine and isoleucine biosynthesis; Lysine biosynthesis; Arginine and proline metabolism; Cyanoamino acid metabolism; D-Amino acid metabolism; Glycerophospholipid metabolism; Sphingolipid metabolism; Pyruvate metabolism; Glyoxylate and dicarboxylate metabolism; Propanoate metabolism; Methane metabolism; Porphyrin metabolism; Sulfur metabolism
